DUMP biosynthesis in Apolygus lucorum

Class: Pyrimidine metabolism. Proteins placed by automatic annotation (unreviewed entries).

Sub-pathway: dUMP from dCTP (dUTP route)
Step 2 of 2: dUTP diphosphatase (EC 3.6.1.23). Genes: GE061_002308 (A0A6A4K819)
  dUTP + H2O = dUMP + diphosphate + H(+) [RHEA:10248]
